Spliceosome - Kwoniella botswanensis
KEGG pathway kbo03040
Organism: Kwoniella botswanensis (Eukaryotes > Fungi > Basidiomycetes > Tremellomycetes)
Derived from the reference map by orthology, which does not show that the pathway is active here.
Only part of this genome's gene assignments is listed here.
Class: Genetic Information Processing > Transcription

Genes:
  L199_000285 (90011272): heat shock 70kDa protein 1/6/8 [K03283]
  L199_005780 (90016764): heat shock 70kDa protein 1/6/8 [K03283]
  L199_007658 (90018642): peptidyl-prolyl isomerase H (cyclophilin H) [K09567; EC 5.2.1.8]
  L199_000296 (90011283): pre-mRNA-processing factor 19 [K10599; EC 2.3.2.27]
  L199_007721 (90018705): small nuclear ribonucleoprotein B and B' [K11086]
  L199_008027 (90019011): small nuclear ribonucleoprotein D3 [K11088]
  L199_008289 (90019273): small nuclear ribonucleoprotein D2 [K11096]
  L199_003676 (90014660): small nuclear ribonucleoprotein E [K11097]
  L199_003961 (90014945): small nuclear ribonucleoprotein F [K11098]
  L199_005295 (90016279): U4/U6.U5 tri-snRNP-associated protein 1 [K11984]
  L199_000906 (90011893): U6 snRNA-associated Sm-like protein LSm2 [K12621]
  L199_006099 (90017083): U6 snRNA-associated Sm-like protein LSm5 [K12624]
  L199_000897 (90011884): U6 snRNA-associated Sm-like protein LSm8 [K12627]
  L199_003019 (90014005): peptidyl-prolyl cis-trans isomerase-like 1 [K12733; EC 5.2.1.8]
  L199_001357 (90012344): ATP-dependent RNA helicase UAP56/SUB2 [K12812; EC 5.6.2.7]
  L199_000297 (90011284): pre-mRNA-splicing factor ATP-dependent RNA helicase DHX16 [K12813; EC 5.6.2.6]
  L199_004576 (90015560): pre-mRNA-splicing factor ATP-dependent RNA helicase DHX38/PRP16 [K12815; EC 5.6.2.6]
  L199_001039 (90012026): ATP-dependent RNA helicase DHX8/PRP22 [K12818; EC 5.6.2.6]
  L199_002303 (90013290): pre-mRNA-splicing factor ATP-dependent RNA helicase DHX15/PRP43 [K12820; EC 5.6.2.6]
  L199_001866 (90012853): ATP-dependent RNA helicase DDX5/DBP2 [K12823; EC 5.6.2.7]
  L199_006140 (90017124): splicing factor 3A subunit 1 [K12825]
  L199_003896 (90014880): splicing factor 3A subunit 2 [K12826]
  L199_005044 (90016028): splicing factor 3B subunit 1 [K12828]
  L199_002526 (90013513): splicing factor 3B subunit 3 [K12830]
  L199_000303 (90011290): splicing factor 3B subunit 5 [K12832]
  L199_004369 (90015353): pre-mRNA branch site protein p14 [K12833]
  L199_002177 (90013164): PHD finger-like domain-containing protein 5A [K12834]
  L199_004832 (90015816): splicing factor U2AF 35 kDa subunit [K12836]
  L199_006741 (90017725): U4/U6 small nuclear ribonucleoprotein SNU13 [K12845]
  L199_004052 (90015036): 116 kDa U5 small nuclear ribonucleoprotein component [K12852]
  L199_006950 (90017934): pre-mRNA-splicing helicase BRR2 [K12854; EC 5.6.2.6]
  L199_006044 (90017028): pre-mRNA-processing factor 6 [K12855]
  L199_006027 (90017011): pre-mRNA-processing factor 8 [K12856]
  L199_004840 (90015824): U5 snRNP protein, DIM1 family [K12859]
  L199_005191 (90016175): U5 snRNP protein, DIM1 family [K12859]
  L199_004246 (90015230): pleiotropic regulator 1 [K12862]
  L199_002762 (90013748): beta-catenin-like protein 1 [K12864]
  L199_001510 (90012497): crooked neck [K12869]
  L199_002839 (90013825): bud site selection protein 31 [K12873]
  L199_007247 (90018231): protein mago nashi [K12877]
  L199_008568 (90019552): nuclear cap-binding protein subunit 1 [K12882]
  L199_007725 (90018709): uncharacterized protein [K12893]
  L199_003110 (90014095): ATP-dependent RNA helicase [K13025; EC 5.6.2.7]
